Arginine and proline metabolism in Pediococcus damnosus TMW 2 1535
Subsystem of EMBL GEMs Pediococcus damnosus TMW 2 1535, a genome-scale metabolic model of Pediococcus damnosus TMW 2 1535. It holds 13 reactions and 8 genes.
The model file names no subsystems; reactions are grouped by the subsystem or pathway that their identifiers have in BiGG, VMH, KEGG or MetaCyc, so a group may be only a fragment of its pathway.

reaction | equation | compartment | EC | gene rule | PMID
ABTA: 4-aminobutyrate transaminase | 4-Aminobutanoate + 2-Oxoglutarate → L-Glutamate + Succinic semialdehyde | cytosol | 2.6.1.19 | ADU73_RS04465 [WP_046870975_1] | -
GLU5K: Glutamate 5-kinase | ATP + L-Glutamate → ADP + L-Glutamate 5-phosphate | cytosol | 2.7.2.11 | WP_062916553.1 | -
G5SD: Glutamate-5-semialdehyde dehydrogenase | L-Glutamate 5-phosphate + H+ + NADPH → L-Glutamate 5-semialdehyde + NADP+ + Phosphate | cytosol | 1.2.1.41 | - | -
G5SADs: L-glutamate 5-semialdehyde dehydratase (spontaneous) | L-Glutamate 5-semialdehyde → 1-Pyrroline-5-carboxylate + H+ + H2O | cytosol | - | none (spontaneous) | -
P5CR: Pyrroline-5-carboxylate reductase | 1-Pyrroline-5-carboxylate + 2 H+ + NADPH → NADP+ + L-Proline | cytosol | 1.5.1.2 | WP_062904474.1 | -
P5CRx: Pyrroline-5-carboxylate reductase(nadh) | 1-Pyrroline-5-carboxylate + 2 H+ + NADH → NAD+ + L-Proline | cytosol | 1.5.99.8 | WP_062904474.1 | -
SSALx: Succinate-semialdehyde dehydrogenase (NAD) | H2O + NAD+ + Succinic semialdehyde → 2 H+ + NADH + Succinate | cytosol | 1.2.1.24 | ADU73_RS00270 [WP_046871475_1] | -
SSALy: Succinate-semialdehyde dehydrogenase (NADP) | H2O + NADP+ + Succinic semialdehyde → 2 H+ + NADPH + Succinate | cytosol | 1.2.1.79 | ADU73_RS00270 [WP_046871475_1] | -
CBPS: Carbamoyl-phosphate synthase (glutamine-hydrolysing) | 2 ATP + L-Glutamine + H2O + Bicarbonate → 2 ADP + Carbamoyl phosphate + L-Glutamate + 2 H+ + Phosphate | cytosol | 6.3.5.5 | WP_046871464.1 and WP_056986126.1 | -
OCBT: Ornithine carbamoyltransferase | Carbamoyl phosphate + Ornithine ⇌ L-Citrulline + H+ + Phosphate | cytosol | 2.1.3.3 | - | -
ARGSS: Argininosuccinate synthase | L-Aspartate + ATP + L-Citrulline → AMP + N(omega)-(L-Arginino)succinate + H+ + Diphosphate | cytosol | 6.3.4.5 | ADU73_RS00095 [WP_046872528_1] | -
ARGSL: Argininosuccinate lyase | N(omega)-(L-Arginino)succinate ⇌ L-Arginine + Fumarate | cytosol | 4.3.2.1 | WP_056986549.1 | -
ORNTA: Ornithine transaminase | 2-Oxoglutarate + Ornithine → L-Glutamate + L-Glutamate 5-semialdehyde | cytosol | 2.6.1.13 | - | -

Genes: ADU73_RS04465, WP_056986549.1, ADU73_RS00095, WP_046871464.1, WP_056986126.1, WP_062916553.1, WP_062904474.1, ADU73_RS00270